KBase model GCF_000209655.1: Fatty acid biosynthesis
Organism: Pusillimonas sp. T7-7
36 reactions and 38 genes.
The model file names no subsystems; reactions are grouped by the subsystem or pathway that their identifiers have in BiGG, VMH, KEGG or MetaCyc, so a group may be only a fragment of its pathway.

1. Butyryl-[acyl-carrier protein]:malonyl-CoA C-acyltransferase(decarboxylating, oxoacyl- and enoyl-reducing and thioester-hydrolysing) (rxn05353_c0), EC 1.3.1.10
   NADPH + 2 H+ + But-2-enoyl-[acyl-carrier protein] => NADP + Butyryl-ACP  (cytosol)
   Genes: PT7_RS04315

2. butyryl-[acyl-carrier protein]:malonyl-[acyl-carrier-protein] C-acyltransferase (decarboxylating) (rxn05346_c0), EC 2.3.1.179, 2.3.1.180, 2.3.1.41
   Butyryl-ACP + Malonyl-acyl-carrierprotein- => CO2 + 3-Oxohexanoyl-[acp] + ACP  (cytosol)
   Genes: PT7_RS08235 and PT7_RS08255

3. (3R)-3-Hydroxyhexanoyl-[acyl-carrier-protein]:NADP+ oxidoreductase (rxn05337_c0), EC 1.1.1.100, 2.3.1.85, 2.3.1.86
   NADP + D-3-Hydroxyhexanoyl-[acp] <=> NADPH + 3-Oxohexanoyl-[acp]  (cytosol)
   Genes: PT7_RS13605 and PT7_RS15950 and PT7_RS07755 and PT7_RS13635 and PT7_RS14330 and PT7_RS03125 and PT7_RS02330 and PT7_RS03165 and PT7_RS13685 and PT7_RS09315 and PT7_RS01840 and PT7_RS13160 and PT7_RS09275 and PT7_RS15630 and PT7_RS08245 and PT7_RS13060

4. [Acyl-carrier-protein] acetyltransferase (rxn05458_c0)
   CoA + H+ + hexadecanoyl-acp <=> Palmitoyl-CoA + ACP  (cytosol)
   Genes: PT7_RS16440 and PT7_RS08250

5. Malonyl-CoA:[acyl-carrier-protein] S-malonyltransferase (rxn05465_c0), EC 2.3.1.39, 2.3.1.85, 2.3.1.86
   H+ + Malonyl-CoA + ACP <=> CoA + Malonyl-acyl-carrierprotein-  (cytosol)
   Genes: PT7_RS16440 and PT7_RS08250

6. hexanoyl-[acyl-carrier protein]:malonyl-[acyl-carrier-protein] C-acyltransferase (decarboxylating) (rxn05350_c0), EC 2.3.1.179, 2.3.1.180, 2.3.1.41
   H+ + Hexanoyl-ACP + Malonyl-acyl-carrierprotein- => CO2 + 3-oxooctanoyl-acp + ACP  (cytosol)
   Genes: PT7_RS08235 and PT7_RS08255

7. (3R)-3-Hydroxyoctanoyl-[acyl-carrier-protein]:NADP+ oxidoreductase (rxn05341_c0), EC 1.1.1.100, 2.3.1.85, 2.3.1.86
   NADP + (R)-3-Hydroxyoctanoyl-[acyl-carrier protein] <=> NADPH + H+ + 3-oxooctanoyl-acp  (cytosol)
   Genes: PT7_RS13605 and PT7_RS07755 and PT7_RS13635 and PT7_RS09275 and PT7_RS14330 and PT7_RS03125 and PT7_RS02330 and PT7_RS03165 and PT7_RS09315 and PT7_RS13685 and PT7_RS13060 and PT7_RS13160 and PT7_RS15630 and PT7_RS01840 and PT7_RS08245 and PT7_RS15950

8. acetyl-CoA:[acyl-carrier-protein] S-acetyltransferase (rxn05349_c0), EC 2.3.1.179, 2.3.1.180, 2.3.1.38
   Acetyl-CoA + ACP <=> CoA + Acetyl-ACP  (cytosol)
   Genes: PT7_RS08235 and PT7_RS08255

9. Acyl-[acyl-carrier-protein]:malonyl-[acyl-carrier-protein] C-acyltransferase (decarboxylating) (rxn05347_c0), EC 2.3.1.179, 2.3.1.180, 2.3.1.41
   Malonyl-acyl-carrierprotein- + Acetyl-ACP => CO2 + Acetoacetyl-ACP + ACP  (cytosol)
   Genes: PT7_RS08235 and PT7_RS08255

10. (3R)-3-Hydroxybutanoyl-[acyl-carrier protein]:NADP+ oxidoreductase (rxn05339_c0), EC 1.1.1.100, 2.3.1.85, 2.3.1.86
   NADP + (R)-3-Hydroxybutanoyl-[acyl-carrier protein] <=> NADPH + Acetoacetyl-ACP  (cytosol)
   Genes: PT7_RS15950 and PT7_RS13605 and PT7_RS07755 and PT7_RS13635 and PT7_RS14330 and PT7_RS03125 and PT7_RS02330 and PT7_RS09315 and PT7_RS03165 and PT7_RS13685 and PT7_RS08245 and PT7_RS15630 and PT7_RS13160 and PT7_RS09275 and PT7_RS01840 and PT7_RS13060

11. fatty-acyl-ACP synthase (n-C14:0ACP), mitochondrial (rxn09436_c0)
   H2O + 2 NADP + CO2 + Myristoyl-ACP + ACP => 2 NADPH + 2 H+ + Dodecanoyl-ACP + Malonyl-acyl-carrierprotein-  (cytosol)

12. dodecanoyl-[acyl-carrier-protein]:malonyl-[acyl-carrier-protein] C-acyltransferase (decarboxylating) (rxn05345_c0), EC 2.3.1.179, 2.3.1.180, 2.3.1.41
   Dodecanoyl-ACP + Malonyl-acyl-carrierprotein- => CO2 + 3-oxotetradecanoyl-acp + ACP  (cytosol)
   Genes: PT7_RS08235 and PT7_RS08255

13. (3R)-3-Hydroxytetradecanoyl-[acyl-carrier-protein]:NADP+ oxidoreductase (rxn05342_c0), EC 1.1.1.100, 2.3.1.85, 2.3.1.86
   NADP + HMA <=> NADPH + 3-oxotetradecanoyl-acp  (cytosol)
   Genes: PT7_RS13605 and PT7_RS07755 and PT7_RS13635 and PT7_RS09275 and PT7_RS14330 and PT7_RS03125 and PT7_RS02330 and PT7_RS09315 and PT7_RS03165 and PT7_RS13685 and PT7_RS08245 and PT7_RS15630 and PT7_RS13160 and PT7_RS13060 and PT7_RS01840 and PT7_RS15950

14. Decanoyl-[acyl-carrier protein]:malonyl-[acyl-carrier-protein] C-acyltransferase (decarboxylating) (rxn05348_c0), EC 2.3.1.179, 2.3.1.180, 2.3.1.41
   Decanoyl-ACP + Malonyl-acyl-carrierprotein- => CO2 + 3-oxododecanoyl-acp + ACP  (cytosol)
   Genes: PT7_RS08235 and PT7_RS08255

15. (3R)-3-Hydroxydodecanoyl-[acyl-carrier-protein]:NADP+ oxidoreductase (rxn05340_c0), EC 1.1.1.100, 2.3.1.85, 2.3.1.86
   NADP + D-3-Hydroxydodecanoyl-[acp] <=> NADPH + 3-oxododecanoyl-acp  (cytosol)
   Genes: PT7_RS13605 and PT7_RS07755 and PT7_RS13635 and PT7_RS09275 and PT7_RS14330 and PT7_RS03125 and PT7_RS02330 and PT7_RS09315 and PT7_RS03165 and PT7_RS13685 and PT7_RS13060 and PT7_RS13160 and PT7_RS15630 and PT7_RS01840 and PT7_RS08245 and PT7_RS15950

16. Tetradecanoyl-[acyl-carrier protein]:malonyl-[acyl-carrier-protein] C-acyltransferase (decarboxylating) (rxn05344_c0), EC 2.3.1.179, 2.3.1.180, 2.3.1.41
   Myristoyl-ACP + Malonyl-acyl-carrierprotein- => CO2 + 3-oxohexadecanoyl-acp + ACP  (cytosol)
   Genes: PT7_RS08235 and PT7_RS08255

17. (3R)-3-Hydroxypalmitoyl-[acyl-carrier-protein]:NADP+ oxidoreductase (rxn05336_c0), EC 1.1.1.100, 2.3.1.85, 2.3.1.86
   NADP + R-3-hydroxypalmitoyl-acyl-carrierprotein- <=> NADPH + 3-oxohexadecanoyl-acp  (cytosol)
   Genes: PT7_RS15950 and PT7_RS13605 and PT7_RS07755 and PT7_RS13635 and PT7_RS14330 and PT7_RS03125 and PT7_RS02330 and PT7_RS03165 and PT7_RS09315 and PT7_RS13685 and PT7_RS08245 and PT7_RS15630 and PT7_RS13160 and PT7_RS09275 and PT7_RS01840 and PT7_RS13060

18. Octanoyl-[acyl-carrier protein]:malonyl-[acyl-carrier-protein] C-acyltransferase (decarboxylating) (rxn05343_c0), EC 2.3.1.179, 2.3.1.180, 2.3.1.41
   Octanoyl-ACP + Malonyl-acyl-carrierprotein- => CO2 + 3-oxodecanoyl-acp + ACP  (cytosol)
   Genes: PT7_RS08235 and PT7_RS08255

19. (3R)-3-Hydroxydecanoyl-[acyl-carrier-protein]:NADP+ oxidoreductase (rxn05338_c0), EC 1.1.1.100, 2.3.1.85, 2.3.1.86
   NADP + (R)-3-Hydroxydecanoyl-[acyl-carrier protein] <=> NADPH + H+ + 3-oxodecanoyl-acp  (cytosol)
   Genes: PT7_RS13605 and PT7_RS07755 and PT7_RS13635 and PT7_RS14330 and PT7_RS03125 and PT7_RS02330 and PT7_RS09315 and PT7_RS13685 and PT7_RS03165 and PT7_RS08245 and PT7_RS15630 and PT7_RS13160 and PT7_RS09275 and PT7_RS13060 and PT7_RS01840 and PT7_RS15950

20. biotin-carboxyl-carrier-protein:carbon-dioxide ligase (ADP-forming) (rxn06672_c0), EC 6.3.4.14
   ATP + H2CO3 + Holo-[carboxylase] <=> ADP + Phosphate + H+ + Carboxybiotin-carboxyl-carrier protein  (cytosol)
   Genes: PT7_RS17110 and PT7_RS17105

21. Dodecanoyl-[acyl-carrier protein]:malonyl-CoA C-acyltransferase(decarboxylating, oxoacyl- and enoyl-reducing) (rxn05324_c0), EC 1.3.1.9, 2.3.1.86
   NADH + 2 H+ + (2E)-Dodecenoyl-[acp] => NAD + Dodecanoyl-ACP  (cytosol)
   Genes: PT7_RS17395

22. Tetradecanoyl-[acyl-carrier protein]:malonyl-CoA C-acyltransferase(decarboxylating, oxoacyl- and enoyl-reducing and thioester-hydrolysing) (rxn05351_c0), EC 1.3.1.10, 2.3.1.85
   NADPH + 2 H+ + (2E)-Tetradecenoyl-[acp] => NADP + Myristoyl-ACP  (cytosol)
   Genes: PT7_RS04315

23. Decanoyl-[acyl-carrier protein]:malonyl-CoA C-acyltransferase(decarboxylating, oxoacyl- and enoyl-reducing) (rxn05327_c0), EC 1.3.1.9, 2.3.1.86
   NADH + 2 H+ + (2E)-Decenoyl-[acp] => NAD + Decanoyl-ACP  (cytosol)
   Genes: PT7_RS17395

24. Decanoyl-[acyl-carrier protein]:malonyl-CoA C-acyltransferase(decarboxylating, oxoacyl- and enoyl-reducing and thioester-hydrolysing) (rxn05356_c0), EC 1.3.1.10, 2.3.1.85
   NADPH + 2 H+ + (2E)-Decenoyl-[acp] => NADP + Decanoyl-ACP  (cytosol)
   Genes: PT7_RS04315

25. Butyryl-[acyl-carrier protein]:malonyl-CoA C-acyltransferase(decarboxylating, oxoacyl- and enoyl-reducing) (rxn05322_c0), EC 1.3.1.9, 2.3.1.86
   NADH + 2 H+ + But-2-enoyl-[acyl-carrier protein] => NAD + Butyryl-ACP  (cytosol)
   Genes: PT7_RS17395

26. rxn07579 (rxn07579_c0), EC 1.3.1.-, 1.3.1.9
   NADH + H+ + (2E)-Octadecenoyl-[acp] <=> NAD + Stearoyl-[acyl-carrier protein]  (cytosol)
   Genes: PT7_RS17395

27. fatty-acid--CoA ligase (hexadecenoate), peroxisomal (rxn09450_c0)
   ATP + CoA + hexadecenoate => PPi + AMP + Hexadecenoyl-CoA  (cytosol)
   Genes: PT7_RS06375 and PT7_RS13210 and PT7_RS16405 and PT7_RS09255 and PT7_RS14340 and PT7_RS16410 and PT7_RS12875 and PT7_RS14075 and PT7_RS02405 and PT7_RS00790 and PT7_RS16435 and PT7_RS13075 and PT7_RS12595 and PT7_RS11790

28. Hexanoyl-[acyl-carrier protein]:oxoacyl- and enoyl-reducing and thioester-hydrolysing) (rxn05357_c0), EC 1.3.1.10, 1.3.1.39, 2.3.1.85
   NADPH + H+ + (2E)-Hexenoyl-[acp] => NADP + Hexanoyl-ACP  (cytosol)
   Genes: PT7_RS04315

29. Octanoyl-[acyl-carrier protein]:malonyl-CoA C-acyltransferase(decarboxylating, oxoacyl- and enoyl-reducing) (rxn05325_c0), EC 1.3.1.9, 2.3.1.86
   NADH + H+ + (2E)-Octenoyl-[acp] => NAD + Octanoyl-ACP  (cytosol)
   Genes: PT7_RS17395

30. Palmitate:CoA ligase (AMP-forming) (rxn00947_c0), EC 6.2.1.3
   ATP + CoA + Palmitate => PPi + AMP + H+ + Palmitoyl-CoA  (cytosol)
   Genes: PT7_RS06375 and PT7_RS13210 and PT7_RS16405 and PT7_RS09255 and PT7_RS14340 and PT7_RS16410 and PT7_RS12875 and PT7_RS14075 and PT7_RS02405 and PT7_RS00790 and PT7_RS16435 and PT7_RS13075 and PT7_RS12595 and PT7_RS11790

31. Hexadecanoyl-[acyl-carrier protein:malonyl-CoA C-acyltransferase(decarboxylating, oxoacyl- and enoyl-reducing and thioester-hydrolysing) (rxn05354_c0), EC 1.3.1.10, 2.3.1.85
   NADPH + H+ + (2E)-Hexadecenoyl-[acp] => NADP + hexadecanoyl-acp  (cytosol)
   Genes: PT7_RS04315

32. Dodecanoyl-[acyl-carrier protein]: malonyl-CoA C-acyltransferase(decarboxylating, oxoacyl- and enoyl-reducing and thioester-hydrolysing) (rxn05355_c0), EC 1.3.1.10, 1.3.1.39, 2.3.1.85
   NADPH + 2 H+ + (2E)-Dodecenoyl-[acp] => NADP + Dodecanoyl-ACP  (cytosol)
   Genes: PT7_RS04315

33. Hexadecanoyl-[acyl-carrier protein]:malonyl-CoA C-acyltransferase(decarboxylating, oxoacyl- and enoyl-reducing) (rxn05328_c0), EC 1.3.1.9, 2.3.1.86
   NADH + H+ + (2E)-Hexadecenoyl-[acp] => NAD + hexadecanoyl-acp  (cytosol)
   Genes: PT7_RS17395

34. Tetradecanoyl-[acyl-carrier protein]:malonyl-CoA C-acyltransferase(decarboxylating, oxoacyl- and enoyl-reducing) (rxn05323_c0), EC 1.3.1.9, 2.3.1.86
   NADH + 2 H+ + (2E)-Tetradecenoyl-[acp] => NAD + Myristoyl-ACP  (cytosol)
   Genes: PT7_RS17395

35. Octanoyl-[acyl-carrier protein]:malonyl-CoA C-acyltransferase(decarboxylating, oxoacyl- and enoyl-reducing and thioester-hydrolysing) (rxn05352_c0), EC 1.3.1.10, 1.3.1.39, 2.3.1.85
   NADPH + H+ + (2E)-Octenoyl-[acp] => NADP + Octanoyl-ACP  (cytosol)
   Genes: PT7_RS04315

36. Hexanoyl-[acyl-carrier protein]:malonyl-CoA C-acyltransferase(decarboxylating, oxoacyl- and enoyl-reducing) (rxn05326_c0), EC 1.3.1.9, 2.3.1.86
   NADH + H+ + (2E)-Hexenoyl-[acp] => NAD + Hexanoyl-ACP  (cytosol)
   Genes: PT7_RS17395

Genes: PT7_RS04315, PT7_RS08235, PT7_RS08255, PT7_RS17110, PT7_RS17105, PT7_RS17395, PT7_RS16440, PT7_RS08250, PT7_RS15950, PT7_RS13605, PT7_RS07755, PT7_RS13635, PT7_RS14330, PT7_RS03125, PT7_RS02330, PT7_RS03165, PT7_RS09315, PT7_RS13685, PT7_RS08245, PT7_RS15630, PT7_RS13160, PT7_RS09275, PT7_RS01840, PT7_RS13060, PT7_RS06375, PT7_RS13210, PT7_RS16405, PT7_RS09255, PT7_RS14340, PT7_RS16410, PT7_RS12875, PT7_RS14075, PT7_RS02405, PT7_RS00790, PT7_RS16435, PT7_RS13075, PT7_RS12595, PT7_RS11790